KEGG_DNA-DIRECTED_RNA_POLYMERASE_SUBUNIT_ALPHA
Populus trichocarpa, PlantGSEA

DNA-directed RNA polymerase subunit alpha

Genes (1):
- Potri.013G140800
